Organism: Trochodendron aralioides
Source: MapMan bin assignment (PLAZA 5.0)

Genes assigned to this bin (1):
- TAR636G3413

MapMan bin: Protein homeostasis > protein quality control > ER Quality Control (ERQC) machinery > BiP chaperone system > co-chaperone (ERdj3a)
Identifier: 19.1.1.2.2
Parent bin: Protein homeostasis > protein quality control > ER Quality Control (ERQC) machinery > BiP chaperone system
